A KEGG organism pathway
Organism: Leuconostoc lactis (Prokaryotes > Bacteria > Bacilli > Leuconostoc)
Genes are placed on KEGG's reference pathway by orthology. The organism may not use every step.

Reactions
* 2-Phosphoglycolate => Glycolate. 2-Phosphoglycolate + H2O <=> Glycolate + Orthophosphate (R01334, EC 3.1.3.18). Catalysed by phosphoglycolate phosphatase: BCR17_03295.
* Glyoxylate + L-Glutamate => 2-Oxoglutarate + Glycine. Glycine + 2-Oxoglutarate <=> Glyoxylate + L-Glutamate (R00372, EC 2.6.1.-). Catalysed by 2-aminoadipate transaminase: BCR17_00105, BCR17_00125.
* Glyoxylate => Glycine. L-Alanine + Glyoxylate <=> Pyruvate + Glycine (R00369, EC 2.6.1.-). Catalysed by 2-aminoadipate transaminase: BCR17_00105, BCR17_00125.
* Glycine => L-Serine. 5,10-Methylenetetrahydrofolate + Glycine + H2O <=> Tetrahydrofolate + L-Serine (R00945, EC 2.1.2.1). Catalysed by glycine hydroxymethyltransferase: glyA (BCR17_00470).
* Glycine => Ammonia. Glycine + Tetrahydrofolate + NAD+ <=> 5,10-Methylenetetrahydrofolate + Ammonia + CO2 + NADH + H+ (R01221, EC 1.4.1.27). Catalysed by dihydrolipoyl dehydrogenase: BCR17_02000.
* L-Glutamate => L-Glutamine. ATP + L-Glutamate + Ammonia <=> ADP + Orthophosphate + L-Glutamine (R00253, EC 6.3.1.2). Catalysed by glutamine synthetase: BCR17_06940.

The pathway described above: Glyoxylate and dicarboxylate metabolism - Leuconostoc lactis
KEGG pathway llf00630
Class: Metabolism > Carbohydrate metabolism
